Lysine degradation - Acetobacterium malicum subsp. dehalogenans
KEGG pathway amaj00310
Organism: Acetobacterium malicum subsp. dehalogenans (Prokaryotes > Bacteria > Clostridia > Acetobacterium)
Derived from the reference map by orthology, which does not show that the pathway is active here.
Only part of this genome's gene assignments is listed here.
Class: Metabolism > Amino acid metabolism

Reactions
- Enzyme N6-(dihydrolipoyl)lysine => Enzyme N6-(lipoyl)lysine. Enzyme N6-(dihydrolipoyl)lysine + NAD+ <=> Enzyme N6-(lipoyl)lysine + NADH + H+ (R07618, EC 1.8.1.4). Catalysed by dihydrolipoyl dehydrogenase: lpdA (ACIUZZ_00810), lpdA (ACIUZZ_04120), lpdA (ACIUZZ_12495), lpdA (ACIUZZ_14285).
- Acetoacetate + Butanoyl-CoA => Acetoacetyl-CoA. Butanoyl-CoA + Acetoacetate <=> Butanoic acid + Acetoacetyl-CoA (R01365, EC 2.8.3.9). Catalysed by acetate CoA/acetoacetate CoA-transferase alpha subunit: ACIUZZ_15070.
